Transport in Anaerobium acetethylicum GluBS11
Subsystem of EMBL GEMs Anaerobium acetethylicum GluBS11, a genome-scale metabolic model of Anaerobium acetethylicum GluBS11. It holds 79 reactions and 109 genes.
The model file names no subsystems; reactions are grouped by the subsystem or pathway that their identifiers have in BiGG, VMH, KEGG or MetaCyc, so a group may be only a fragment of its pathway.

reaction | equation | compartment | EC | gene rule | PMID
2  hydroxymethyl phenol transport inout via proton symport | H+ [extracellular space] + 2 Hydroxymethyl phenol [extracellular space] <=> H+ [cytosol] + 2 Hydroxymethyl phenol [cytosol] | several | - | - | -
L arabinitol transport via passive diffusion | L Arabinitol [extracellular space] <=> L Arabinitol [cytosol] | several | - | - | -
L-alanine transport via ABC system | ATP [cytosol] + H2O [cytosol] + L-Alanine [extracellular space] => ADP [cytosol] + L-Alanine [cytosol] + H+ [cytosol] + Phosphate [cytosol] | several | - | WP_091230905.1 and WP_091230908.1 and WP_091230910.1 and WP_091230913.1 and WP_091236899.1 | -
L-arabinose transport via ABC system | ATP [cytosol] + H2O [cytosol] + L-Arabinose [extracellular space] => ADP [cytosol] + L-Arabinose [cytosol] + H+ [cytosol] + Phosphate [cytosol] | several | 3.6.3.17 | WP_091233940.1 and WP_091235974.1 and WP_091235998.1 | -
L-arabinose transport via proton symport | L-Arabinose [extracellular space] + H+ [extracellular space] <=> L-Arabinose [cytosol] + H+ [cytosol] | several | - | WP_091235037.1 | -
Arbutin transport via PEPPyr PTS | Phosphoenolpyruvate [cytosol] + Arbutin [extracellular space] => Arbutin 6-phosphate [cytosol] + Pyruvate [cytosol] | several | - | WP_091230917.1 and WP_091233760.1 and WP_091235613.1 | -
Cadmium transport out via ABC system | ATP [cytosol] + Cadmium [cytosol] + H2O [cytosol] => ADP [cytosol] + H+ [cytosol] + Phosphate [cytosol] + Cadmium [extracellular space] | several | 3.6.3.46 | WP_091228757.1 or WP_091235341.1 | -
Cellobiose transport via PEP:Pyr PTS | Phosphoenolpyruvate [cytosol] + Cellobiose [extracellular space] => Pyruvate [periplasm] + 6pgg c [cytosol] | several | - | - | -
Choline transport via ABC system | ATP [cytosol] + H2O [cytosol] + Choline [extracellular space] => ADP [cytosol] + Choline [cytosol] + H+ [cytosol] + Phosphate [cytosol] | several | - | WP_091233830.1 and WP_091235769.1 | -
Choline sulfate transport in via ABC system | ATP [cytosol] + H2O [cytosol] + Choline sulfate [extracellular space] => ADP [cytosol] + H+ [cytosol] + Phosphate [cytosol] + Choline sulfate [cytosol] | several | - | - | -
Citrate transport in via Ni complex | Citrate [extracellular space] + H+ [extracellular space] + Nickel [extracellular space] => Citrate [cytosol] + H+ [cytosol] + Nickel [cytosol] | several | - | - | -
Cobalt transport via ABC system | ATP [cytosol] + H2O [cytosol] + Co2+ [extracellular space] => ADP [cytosol] + Co2+ [cytosol] + H+ [cytosol] + Phosphate [cytosol] | several | - | WP_091234475.1 and WP_091234478.1 and WP_091234480.1 | -
Copper export via ATPase | ATP [cytosol] + Cu2+ [cytosol] + H2O [cytosol] => ADP [cytosol] + H+ [cytosol] + Phosphate [cytosol] + Cu2+ [extracellular space] | several | 3.6.3.4 | WP_091235595.1 | -
Cytidine transport in via proton symport | Cytidine [extracellular space] + H+ [extracellular space] => Cytidine [cytosol] + H+ [cytosol] | several | - | - | -
Dodecanoate transport via proton symport | Dodecanoate (n-C12:0) [periplasm] + H+ [periplasm] => Dodecanoate (n-C12:0) [cytosol] + H+ [cytosol] | several | - | - | -
Dextrin transport in via proton symport | H+ [extracellular space] + Dextrin [extracellular space] => H+ [cytosol] + Dextrin [cytosol] | several | - | - | -
Dipeptide transport via ABC system  cgly | ATP [cytosol] + H2O [cytosol] + Cys-Gly [extracellular space] => ADP [cytosol] + Cys-Gly [cytosol] + H+ [cytosol] + Phosphate [cytosol] | several | - | WP_091233220.1 and WP_091233223.1 and WP_091233226.1 and WP_091233311.1 | -
Iron (II) transport via ABC system | ATP [cytosol] + H2O [cytosol] + Fe2+ [extracellular space] => ADP [cytosol] + Fe2+ [cytosol] + H+ [cytosol] + Phosphate [cytosol] | several | - | WP_091228869.1 or WP_091232070.1 or WP_091234920.1 or (WP_091236350.1 and WP_091236352.1) | -
Formate transport in via proton symport | Formate [extracellular space] + H+ [extracellular space] => Formate [cytosol] + H+ [cytosol] | several | - | WP_091233429.1 | -
D-fructose transport via PEP:Pyr PTS | Phosphoenolpyruvate [cytosol] + D-Fructose [extracellular space] => D-Fructose 1-phosphate [cytosol] + Pyruvate [cytosol] | several | - | WP_091233400.1 or (WP_091230917.1 and WP_091233400.1 and WP_091233760.1) | -
D-galactose transport via ABC system | ATP [cytosol] + H2O [cytosol] + D-Galactose [extracellular space] => ADP [cytosol] + D-Galactose [cytosol] + H+ [cytosol] + Phosphate [cytosol] | several | 3.6.3.17 | WP_091233739.1 and WP_091233742.1 and WP_091233824.1 | -
Galactitol transport via PEP:Pyr PTS | Phosphoenolpyruvate [cytosol] + Galactitol [extracellular space] => Galactitol 1-phosphate [cytosol] + Pyruvate [cytosol] | several | - | - | -
D-gluconate transport via proton symport, reversible | D-Gluconate [extracellular space] + H+ [extracellular space] <=> D-Gluconate [cytosol] + H+ [cytosol] | several | - | WP_091229991.1 or WP_091232162.1 or WP_091236782.1 | -
D-glucose transport via PEP:Pyr PTS | Phosphoenolpyruvate [cytosol] + D-Glucose [extracellular space] => D-Glucose 6-phosphate [cytosol] + Pyruvate [cytosol] | several | - | WP_091230917.1 and WP_091231121.1 and WP_091233760.1 | -
L-glutamate transport via ABC system | ATP [cytosol] + H2O [cytosol] + L-Glutamate [extracellular space] => ADP [cytosol] + L-Glutamate [cytosol] + H+ [cytosol] + Phosphate [cytosol] | several | 3.6.3.21 | WP_091231173.1 and WP_091236465.1 | -
Glucan transport via ATP transporter | ATP [cytosol] + H2O [cytosol] + Beta-1,3/1,4-glucan (Barley, n=6, Glc beta1->3,4 Glc) [extracellular space] => ADP [cytosol] + H+ [cytosol] + Phosphate [cytosol] + Beta-1,3/1,4-glucan (Barley, n=6, Glc beta1->3,4 Glc) [cytosol] | several | - | - | -
Glucan transport via ATP transporter | ATP [cytosol] + H2O [cytosol] + Beta-1,3/1,4-glucan (Barley, n=4, Glc beta1->3,4 Glc) [extracellular space] => ADP [cytosol] + H+ [cytosol] + Phosphate [cytosol] + Beta-1,3/1,4-glucan (Barley, n=4, Glc beta1->3,4 Glc) [cytosol] | several | - | - | -
Glycine betaine transport via ABC system | ATP [cytosol] + H2O [cytosol] + Glycine betaine [extracellular space] => ADP [cytosol] + Glycine betaine [cytosol] + H+ [cytosol] + Phosphate [cytosol] | several | - | WP_091233830.1 and WP_091235769.1 | -
Glycine betaine transport via proton symport, reversible | Glycine betaine [extracellular space] + H+ [extracellular space] <=> Glycine betaine [cytosol] + H+ [cytosol] | several | - | - | -
Sn-Glycerol 3-phosphate transport via ABC system | ATP [cytosol] + H2O [cytosol] + Glycerol 3-phosphate [extracellular space] => ADP [cytosol] + Glycerol 3-phosphate [cytosol] + H+ [cytosol] + Phosphate [cytosol] | several | 3.6.3.20 | (WP_091233904.1 and WP_091236135.1 and WP_091237117.1) or (WP_091231548.1 and WP_091232869.1 and WP_091237047.1 and WP_091237054.1) | -
Hydroquinone transport inout via proton symport | H+ [extracellular space] + Hydroquinone [extracellular space] <=> H+ [cytosol] + Hydroquinone [cytosol] | several | - | - | -
Indoleacetaldehyde transport  extracellular | Indole 3 acetaldehyde [cytosol] <=> Indole 3 acetaldehyde [extracellular space] | several | - | - | -
L-isoleucine transport via ABC system | ATP [cytosol] + H2O [cytosol] + L-Isoleucine [extracellular space] => ADP [cytosol] + H+ [cytosol] + L-Isoleucine [cytosol] + Phosphate [cytosol] | several | - | WP_091230905.1 and WP_091230908.1 and WP_091230910.1 and WP_091230913.1 and WP_091236899.1 | -
L isoleucine reversible transport via proton symport | H+ [extracellular space] + L-Isoleucine [extracellular space] <=> H+ [cytosol] + L-Isoleucine [cytosol] | several | - | WP_091233569.1 and WP_091233572.1 | -
Potassium transport via uniport (facilitated diffusion) | Potassium [extracellular space] => Potassium [cytosol] | several | - | WP_091230175.1 and WP_091230177.1 | -
Lactose transport via ABC system (import) | ATP [cytosol] + H2O [cytosol] + Lactose [extracellular space] => ADP [cytosol] + H+ [cytosol] + Lactose [cytosol] + Phosphate [cytosol] | several | - | (WP_091233904.1 and WP_091233937.1 and WP_091237020.1) or (WP_091235140.1 and WP_091235144.1 and WP_091235146.1) | -
L-leucine transport via ABC system | ATP [cytosol] + H2O [cytosol] + L-Leucine [extracellular space] => ADP [cytosol] + H+ [cytosol] + L-Leucine [cytosol] + Phosphate [cytosol] | several | - | WP_091230905.1 and WP_091230908.1 and WP_091230910.1 and WP_091230913.1 and WP_091236899.1 | -
L leucine reversible transport via proton symport | H+ [extracellular space] + L-Leucine [extracellular space] <=> H+ [cytosol] + L-Leucine [cytosol] | several | - | WP_091233569.1 and WP_091233572.1 | -
Laminoribiose transport via ABC-transporter | ATP [cytosol] + H2O [cytosol] + Laminaribiose [extracellular space] => ADP [cytosol] + H+ [cytosol] + Phosphate [cytosol] + Laminaribiose [cytosol] | several | - | - | -
Namalate symporter | L-Malate [extracellular space] + Sodium [extracellular space] => L-Malate [cytosol] + Sodium [cytosol] | several | - | WP_091235018.1 | -
Maltose transport via ABC system | ATP [cytosol] + H2O [cytosol] + Maltose [extracellular space] => ADP [cytosol] + H+ [cytosol] + Maltose [cytosol] + Phosphate [cytosol] | several | 3.6.3.19 | (WP_091236823.1 and WP_091237054.1 and WP_091237066.1) or (WP_091231548.1 and WP_091232869.1 and WP_091237047.1 and WP_091237054.1) | -
MALTHPabc | ATP [cytosol] + H2O [cytosol] + Maltoheptaose [extracellular space] => ADP [cytosol] + H+ [cytosol] + Maltoheptaose [cytosol] + Phosphate [cytosol] | several | - | - | -
L-methionine transport via ABC system | ATP [cytosol] + H2O [cytosol] + L-Methionine [extracellular space] => ADP [cytosol] + H+ [cytosol] + L-Methionine [cytosol] + Phosphate [cytosol] | several | - | (WP_091233560.1 and WP_091233563.1 and WP_091233566.1) or (WP_091235054.1 and WP_091235056.1 and WP_091235058.1 and WP_091235096.1) | -
L methionine S oxide transport via ABC system | ATP [cytosol] + H2O [cytosol] + L Methionine S oxide [extracellular space] => ADP [cytosol] + H+ [cytosol] + Phosphate [cytosol] + L Methionine S oxide [cytosol] | several | - | (WP_091233560.1 and WP_091233563.1 and WP_091233566.1) or (WP_091235054.1 and WP_091235056.1 and WP_091235058.1 and WP_091235096.1) | -
Magnesium transport via ABC system | ATP [cytosol] + H2O [cytosol] + Magnesium [extracellular space] => ADP [cytosol] + H+ [cytosol] + Magnesium [cytosol] + Phosphate [cytosol] | several | 3.6.3.2 | WP_091229806.1 | -
Magnesium transport in/out via permease (no H+) | Magnesium [extracellular space] => Magnesium [cytosol] | several | - | WP_091232152.1 or WP_091234005.1 | -
Manganese transport in via proton symport | H+ [extracellular space] + Mn2+ [extracellular space] => H+ [cytosol] + Mn2+ [cytosol] | several | - | WP_091231599.1 | -
Nitrite transport in via proton symport, reversible | H+ [extracellular space] + Nitrite [extracellular space] <=> H+ [cytosol] + Nitrite [cytosol] | several | - | WP_091229449.1 | -
O-antigen unit (O5) translocase | H+ [periplasm] + Undecaprenyl diphosphate galactose-rhamnose-mannose-abequose-acetyl [cytosol] => H+ [cytosol] + Undecaprenyl diphosphate galactose-rhamnose-mannose-abequose-acetyl [periplasm] | several | - | - | -
O-antigen unit (O5) translocase | Undecaprenyl diphosphate galactose-rhamnose-mannose-abequose-acetyl [periplasm] => Undecaprenyl diphosphate galactose-rhamnose-mannose-abequose-acetyl [extracellular space] | several | - | - | -
Octadecanoate transport via proton symport | H+ [periplasm] + Octadecanoate (n-C18:0) [periplasm] => H+ [cytosol] + Octadecanoate (n-C18:0) [cytosol] | several | - | - | -
Phosphate transport via ABC system | ATP [cytosol] + H2O [cytosol] + Phosphate [extracellular space] => ADP [cytosol] + H+ [cytosol] + 2 Phosphate [cytosol] | several | 3.6.3.27 | WP_091231748.1 or (WP_091231745.1 and WP_091231748.1 and WP_091232087.1 and WP_091236749.1) | -
Phosphate transport in/out via three Na+ symporter | 3 Sodium [extracellular space] + Phosphate [extracellular space] => 3 Sodium [cytosol] + Phosphate [cytosol] | several | - | WP_091229912.1 | -
L-proline transport via ABC system | ATP [cytosol] + H2O [cytosol] + L-Proline [extracellular space] => ADP [cytosol] + H+ [cytosol] + Phosphate [cytosol] + L-Proline [cytosol] | several | - | WP_091233830.1 and WP_091235769.1 | -
Raffinose transport in via proton symport | H+ [extracellular space] + Raffinose [extracellular space] => H+ [cytosol] + Raffinose [cytosol] | several | - | - | -
Riboflavin transport in via proton symport | H+ [extracellular space] + Riboflavin [extracellular space] => H+ [cytosol] + Riboflavin [cytosol] | several | - | WP_091236262.1 | -
Ferredoxin:NAD oxidoreductase ( 2 protons traslocation) | 3 H+ [cytosol] + Nicotinamide adenine dinucleotide [cytosol] + Ferredoxin (reduced form 4:2) [cytosol] => Nicotinamide adenine dinucleotide - reduced [cytosol] + 2 H+ [extracellular space] + Ferredoxin (oxidized form 4:2) [cytosol] | several | - | WP_091229039.1 and WP_091229042.1 and WP_091229043.1 and WP_091229046.1 and WP_091229048.1 and WP_091229049.1 | -
Salicin transport via PEP:Pyr PTS | Phosphoenolpyruvate [cytosol] + Salicin [extracellular space] => Pyruvate [cytosol] + Salicin 6-phosphate [cytosol] | several | - | WP_091230917.1 and WP_091233760.1 and WP_091235613.1 | -
SKMt2 | H+ [extracellular space] + Shikimate [extracellular space] <=> H+ [cytosol] + Shikimate [cytosol] | several | - | - | -
Sulfate transport in via proton symport | H+ [extracellular space] + Sulfate [extracellular space] => H+ [cytosol] + Sulfate [cytosol] | several | - | WP_091228962.1 | -
Sulfur diffusion | Sulfur [extracellular space] <=> Sulfur [cytosol] | several | - | none (spontaneous) | -
Sucrose transport via PEP:Pyr PTS | Phosphoenolpyruvate [cytosol] + Sucrose [extracellular space] => Pyruvate [cytosol] + Sucrose 6-phosphate [cytosol] | several | - | WP_091230917.1 and WP_091233760.1 and WP_091235613.1 | -
Sulfate transport via ABC system | ATP [cytosol] + H2O [cytosol] + Sulfate [extracellular space] => ADP [cytosol] + H+ [cytosol] + Phosphate [cytosol] + Sulfate [cytosol] | several | 3.6.3.25 | WP_091235560.1 | -
Tartrate/succinate antiporter | Succinate [cytosol] + L-tartrate [extracellular space] <=> L-tartrate [cytosol] + Succinate [extracellular space] | several | - | - | -
Taurine transport via ABC system | ATP [cytosol] + H2O [cytosol] + Taurine [extracellular space] => ADP [cytosol] + H+ [cytosol] + Phosphate [cytosol] + Taurine [cytosol] | several | 3.6.3.36 | WP_091231030.1 and WP_091231033.1 and WP_091231036.1 | -
Thymine transport inout via proton symport | H+ [extracellular space] + Thymine [extracellular space] <=> H+ [cytosol] + Thymine [cytosol] | several | - | - | -
Uracil transport in via proton symport | H+ [extracellular space] + Uracil [extracellular space] => H+ [cytosol] + Uracil [cytosol] | several | - | WP_091230028.1 | -
Urate permease | H+ [extracellular space] + Urate [extracellular space] <=> H+ [cytosol] + Urate [cytosol] | several | - | WP_091235991.1 | -
L-valine transport via ABC system | ATP [cytosol] + H2O [cytosol] + L-Valine [extracellular space] => ADP [cytosol] + H+ [cytosol] + Phosphate [cytosol] + L-Valine [cytosol] | several | - | WP_091230905.1 and WP_091230908.1 and WP_091230910.1 and WP_091230913.1 and WP_091236899.1 | -
L valine reversible transport via proton symport | H+ [extracellular space] + L-Valine [extracellular space] <=> H+ [cytosol] + L-Valine [cytosol] | several | - | WP_091233569.1 and WP_091233572.1 | -
Xanthine transport in via proton symport | H+ [extracellular space] + Xanthine [extracellular space] => H+ [cytosol] + Xanthine [cytosol] | several | - | WP_091235991.1 | -
Xylotriose ABC transport | ATP [cytosol] + H2O [cytosol] + Xylotriose [extracellular space] => ADP [cytosol] + H+ [cytosol] + Phosphate [cytosol] + Xylotriose [cytosol] | several | - | - | -
D-xylose transport via ABC system | ATP [cytosol] + H2O [cytosol] + D-Xylose [extracellular space] => ADP [cytosol] + H+ [cytosol] + Phosphate [cytosol] + D-Xylose [cytosol] | several | - | (WP_091230449.1 and WP_091230453.1 and WP_091230456.1) or (WP_091232977.1 and WP_091233972.1 and WP_091236983.1) | -
Xylobiose ABC transport | ATP [cytosol] + H2O [cytosol] + Xylobiose [extracellular space] => ADP [cytosol] + H+ [cytosol] + Phosphate [cytosol] + Xylobiose [cytosol] | several | - | - | -
Zinc transport via ABC system | ATP [cytosol] + H2O [cytosol] + Zinc [extracellular space] => ADP [cytosol] + H+ [cytosol] + Phosphate [cytosol] + Zinc [cytosol] | several | 3.6.3.5 | WP_091229399.1 and WP_091229402.1 and WP_091229404.1 | -
Calcium efflux  via ABC system | ATP [cytosol] + Calcium [cytosol] + H2O [cytosol] => ADP [cytosol] + H+ [cytosol] + Phosphate [cytosol] + Calcium [extracellular space] | several | 3.6.3, 3.6.3.8 | WP_091233723.1 | -
Citrate transport in via Ca complex | Calcium [extracellular space] + Citrate [extracellular space] + H+ [extracellular space] => Calcium [cytosol] + Citrate [cytosol] + H+ [cytosol] | several | - | WP_091235052.1 | -
D-ribose transport via ABC system | ATP [cytosol] + H2O [cytosol] + D-Ribose [extracellular space] => ADP [cytosol] + H+ [cytosol] + Phosphate [cytosol] + D-Ribose [cytosol] | several | 3.6.3.17 | (WP_091232741.1 and WP_091233516.1 and WP_091234064.1) or (WP_091232492.1 and WP_091232977.1 and WP_091235168.1 and WP_091236178.1) or (WP_091232492.1 and WP_091233519.1 and WP_091235168.1 and WP_091235170.1) | -
D ribose transport out via ABC system | ATP [cytosol] + H2O [cytosol] + D-Ribose [cytosol] => ADP [cytosol] + H+ [cytosol] + Phosphate [cytosol] + D-Ribose [extracellular space] | several | - | WP_091232492.1 and WP_091233519.1 and WP_091235168.1 and WP_091235170.1 | -

Genes: WP_091230905.1, WP_091230908.1, WP_091230910.1, WP_091230913.1, WP_091236899.1, WP_091233940.1, WP_091235974.1, WP_091235998.1, WP_091235037.1, WP_091230917.1, WP_091233760.1, WP_091235613.1, WP_091233723.1, WP_091228757.1, WP_091235341.1, WP_091233830.1, WP_091235769.1, WP_091235052.1, WP_091234475.1, WP_091234478.1, WP_091234480.1, WP_091235595.1, WP_091233220.1, WP_091233223.1, WP_091233226.1, WP_091233311.1, WP_091228869.1, WP_091232070.1, WP_091234920.1, WP_091236350.1, WP_091236352.1, WP_091233429.1, WP_091233400.1, WP_091233739.1, WP_091233742.1, WP_091233824.1, WP_091229991.1, WP_091232162.1, WP_091236782.1, WP_091231121.1, WP_091231173.1, WP_091236465.1, WP_091233904.1, WP_091236135.1, WP_091237117.1, WP_091231548.1, WP_091232869.1, WP_091237047.1, WP_091237054.1, WP_091233569.1, WP_091233572.1, WP_091230175.1, WP_091230177.1, WP_091233937.1, WP_091237020.1, WP_091235140.1, WP_091235144.1, WP_091235146.1, WP_091235018.1, WP_091236823.1, WP_091237066.1, WP_091233560.1, WP_091233563.1, WP_091233566.1, WP_091235054.1, WP_091235056.1, WP_091235058.1, WP_091235096.1, WP_091229806.1, WP_091232152.1, WP_091234005.1, WP_091231599.1, WP_091229449.1, WP_091231748.1, WP_091231745.1, WP_091232087.1, WP_091236749.1, WP_091229912.1, WP_091232741.1, WP_091233516.1, WP_091234064.1, WP_091232492.1, WP_091232977.1, WP_091235168.1, WP_091236178.1, WP_091233519.1, WP_091235170.1, WP_091236262.1, WP_091229039.1, WP_091229042.1, WP_091229043.1, WP_091229046.1, WP_091229048.1, WP_091229049.1, WP_091228962.1, WP_091235560.1, WP_091231030.1, WP_091231033.1, WP_091231036.1, WP_091230028.1, WP_091235991.1, WP_091230449.1, WP_091230453.1, WP_091230456.1, WP_091233972.1, WP_091236983.1, WP_091229399.1, WP_091229402.1, WP_091229404.1